Glutamate metabolism in Streptococcus pyogenes MGAS9429
Subsystem of AGORA2 Streptococcus pyogenes MGAS9429, a genome-scale metabolic model of Streptococcus pyogenes MGAS9429, version 2.01. It holds 4 reactions and 3 genes.

- 2-Oxoglutarate + L-alanine <-> L-glutamate + Pyruvate in the cytosol. L-Alanine Transaminase (EC 2.6.1.2), encoded by 370551.3.peg.1513.
- ATP + L-glutamate + Ammonium -> ADP + L-glutamine + H+ + phosphate in the cytosol. Glutamine Synthetase (EC 6.3.1.2), encoded by 370551.3.peg.1600.
- D-Glutamate <-> L-glutamate in the cytosol. glutamate racemase (EC 5.1.1.3), encoded by 370551.3.peg.302.
- 1-Pyrroline-5-carboxylate + 2 H2O + NAD+ -> L-glutamate + H+ + NADH in the cytosol. 1-pyrroline-5-carboxylate dehydrogenase (EC 1.5.1.12), no gene assigned.

Genes: 370551.3.peg.1513, 370551.3.peg.1600, 370551.3.peg.302